Pathway: Glycerophospholipid metabolism - Octopus bimaculoides (California two-spot octopus)
KEGG pathway obi00564
Organism: Octopus bimaculoides (California two-spot octopus) (Eukaryotes > Animals > other Protostomes > Mollusks)
The steps and any description are KEGG's general ones. This genome's genes are matched to them by orthology.
Class: Metabolism > Lipid metabolism

[Phosphatidylcholine (PC) biosynthesis, choline => PC (module M00090, complete in this genome)]
1. Choline => Choline phosphate. ATP + Choline <=> ADP + Choline phosphate (R01021, EC 2.7.1.32). Catalysed by choline/ethanolamine kinase: 106869288.
2. Choline phosphate => CDP-choline. CTP + Choline phosphate <=> Diphosphate + CDP-choline (R01890, EC 2.7.7.15). Catalysed by choline-phosphate cytidylyltransferase: 106882695.
3. CDP-choline => Phosphatidylcholine. CDP-choline + 1,2-Diacyl-sn-glycerol <=> CMP + Phosphatidylcholine (R01321, EC 2.7.8.2). Catalysed by choline/ethanolamine phosphotransferase: 106867824.

[Phosphatidylethanolamine (PE) biosynthesis, ethanolamine => PE (module M00092, complete in this genome)]
1. Ethanolamine => Ethanolamine phosphate. ATP + Ethanolamine <=> ADP + Ethanolamine phosphate (R01468, EC 2.7.1.82). Catalysed by ethanolamine kinase: 106871376; choline/ethanolamine kinase: 106869288.
2. Ethanolamine phosphate => CDP-ethanolamine. CTP + Ethanolamine phosphate <=> Diphosphate + CDP-ethanolamine (R02038, EC 2.7.7.14). Catalysed by ethanolamine-phosphate cytidylyltransferase: 106869982.
3. CDP-ethanolamine => Phosphatidylethanolamine. CDP-ethanolamine + 1,2-Diacyl-sn-glycerol <=> CMP + Phosphatidylethanolamine (R02057, EC 2.7.8.1). Catalysed by ethanolaminephosphotransferase: 106883588; choline/ethanolamine phosphotransferase: 106867824.

[Phosphatidylethanolamine (PE) biosynthesis, PA => PS => PE (module M00093, partly present)]
1. Phosphatidate => CDP-diacylglycerol. CTP + Phosphatidate <=> Diphosphate + CDP-diacylglycerol (R01799, EC 2.7.7.41). Catalysed by phosphatidate cytidylyltransferase: 106872750.
2. CDP-diacylglycerol => Phosphatidylserine. Reaction R01800. No gene is listed for this step.
3. Phosphatidylserine => Phosphatidylethanolamine. Phosphatidylserine <=> Phosphatidylethanolamine + CO2 (R02055, EC 4.1.1.65). Catalysed by phosphatidylserine decarboxylase: 106873183, 106881141.

[Further reactions]
Choline => Acetylcholine. Acetyl-CoA + Choline <=> CoA + Acetylcholine (R01023, EC 2.3.1.6). Catalysed by choline O-acetyltransferase: 106867711.
Acetylcholine => Choline. Acetylcholine + H2O <=> Choline + Acetate (R01026, EC 3.1.1.7). Catalysed by acetylcholinesterase: 106883662.
Phosphatidylcholine => Phosphatidate. Phosphatidylcholine + H2O <=> Phosphatidate + Choline (R01310, EC 3.1.4.4). Catalysed by phospholipase D1/2: 106868096; phospholipase D3/4: 106877175, 106877176.
Phosphatidate => 1,2-Diacyl-sn-glycerol. Phosphatidate + H2O <=> 1,2-Diacyl-sn-glycerol + Orthophosphate (R02239, EC 3.1.3.4). Catalysed by phospholipid phosphatase: 106868070, 106880088; phosphatidate phosphatase LPIN: 106867303; diacylglycerol diphosphate phosphatase / phosphatidate phosphatase: 106867752.
1,2-Diacyl-sn-glycerol => Phosphatidate. ATP + 1,2-Diacyl-sn-glycerol <=> ADP + Phosphatidate (R02240, EC 2.7.1.107). Catalysed by diacylglycerol kinase (ATP): 106870969, 106875416, 106878091, 106876563, 106879787.
Phosphatidylcholine => 1-Acyl-sn-glycero-3-phosphocholine. Phosphatidylcholine + H2O <=> 1-Acyl-sn-glycero-3-phosphocholine + Fatty acid (R01315, EC 3.1.1.4). Catalysed by secretory phospholipase A2: 106872178, 106876694, 106876697, 106883552; cytosolic phospholipase A2: 106876643.
1-Acyl-sn-glycero-3-phosphocholine => Phosphatidylcholine. Acyl-CoA + 1-Acyl-sn-glycero-3-phosphocholine <=> CoA + Phosphatidylcholine (R01318, EC 2.3.1.23). Catalysed by lysophosphatidylcholine acyltransferase / lyso-PAF acetyltransferase: 106881720; lysophospholipid acyltransferase 5: 106880180.
1-Acyl-sn-glycero-3-phosphocholine => sn-Glycero-3-phosphocholine. 1-Acyl-sn-glycero-3-phosphocholine + H2O <=> sn-Glycero-3-phosphocholine + Fatty acid (R02746, EC 3.1.1.5). Catalysed by lysophospholipase I: 106870586; lysophospholipase III: 106873007, 106873008; lysophospholipid hydrolase: 106876024.
sn-Glycero-3-phosphocholine => sn-Glycerol 3-phosphate + Choline. sn-Glycero-3-phosphocholine + H2O <=> Choline + sn-Glycerol 3-phosphate (R01030, EC 3.1.4.2). Catalysed by glycerophosphocholine phosphodiesterase GPCPD1: 106879322.
sn-Glycerol 3-phosphate <=> Glycerone phosphate. sn-Glycerol 3-phosphate + NAD+ <=> Glycerone phosphate + NADH + H+ (R00842, EC 1.1.1.8). Catalysed by glycerol-3-phosphate dehydrogenase (NAD+): 106874094, 106880481.
1-Acyl-sn-glycerol 3-phosphate => Phosphatidate. Phosphatidate + CoA <=> 1-Acyl-sn-glycerol 3-phosphate + Acyl-CoA (R02241, EC 2.3.1.51). Catalysed by lysophosphatidate acyltransferase: 106878776; lysocardiolipin and lysophospholipid acyltransferase: 106873231; lysophospholipid acyltransferase 1/2: 106868769; lysophosphatidic acid acyltransferase / lysophosphatidylinositol acyltransferase: 106868682; lysophosphatidiate acyltransferase: 106884199.
sn-Glycerol 3-phosphate <=> Glycerone phosphate. sn-Glycerol 3-phosphate + FAD <=> Glycerone phosphate + FADH2 (R00848, EC 1.1.5.3). Catalysed by glycerol-3-phosphate dehydrogenase: 106870772.
sn-Glycerol 3-phosphate => 1-Acyl-sn-glycerol 3-phosphate. sn-Glycerol 3-phosphate + Acyl-CoA <=> 1-Acyl-sn-glycerol 3-phosphate + CoA (R00851, EC 2.3.1.15). Catalysed by glycerol-3-phosphate O-acyltransferase 1/2: 106884280; glycerol-3-phosphate O-acyltransferase 3/4: 106876389.
CDP-glycerol => sn-Glycerol 3-phosphate. CDP-glycerol + H2O <=> CMP + sn-Glycerol 3-phosphate (R00855, EC 3.6.1.16). Catalysed by manganese-dependent ADP-ribose/CDP-alcohol diphosphatase: 106867761.
Phosphatidylcholine => Phosphatidylserine. Phosphatidylcholine + L-Serine <=> Phosphatidylserine + Choline (R07377). Catalysed by phosphatidylserine synthase 1: 106870932.
2-Acyl-sn-glycero-3-phosphocholine => sn-Glycero-3-phosphocholine. 2-Acyl-sn-glycero-3-phosphocholine + H2O <=> sn-Glycero-3-phosphocholine + Fatty acid (R02747, EC 3.1.1.5). Catalysed by lysophospholipid hydrolase: 106876024.
Phosphatidylethanolamine => Phosphatidate. Phosphatidylethanolamine + H2O <=> Ethanolamine + Phosphatidate (R02051, EC 3.1.4.4). Catalysed by phospholipase D1/2: 106868096; phospholipase D3/4: 106877175, 106877176.
Ethanolamine phosphate => Acetaldehyde. Ethanolamine phosphate + H2O <=> Acetaldehyde + Ammonia + Orthophosphate (R00748, EC 4.2.3.2). Catalysed by ethanolamine-phosphate phospho-lyase: 106873832.
Phosphatidylethanolamine => 1-Acyl-sn-glycero-3-phosphoethanolamine. Phosphatidylethanolamine + H2O <=> 1-Acyl-sn-glycero-3-phosphoethanolamine + Fatty acid (R02053, EC 3.1.1.4). Catalysed by secretory phospholipase A2: 106872178, 106876694, 106876697, 106883552; cytosolic phospholipase A2: 106876643.
1-Acyl-sn-glycero-3-phosphoethanolamine => sn-Glycero-3-phosphoethanolamine. 1-Acyl-sn-glycero-3-phosphoethanolamine + H2O <=> Fatty acid + sn-Glycero-3-phosphoethanolamine (R03416, EC 3.1.1.5). Catalysed by lysophospholipase I: 106870586; lysophospholipid hydrolase: 106876024.
sn-Glycero-3-phosphoethanolamine => Ethanolamine + sn-Glycerol 3-phosphate. sn-Glycero-3-phosphoethanolamine + H2O <=> Ethanolamine + sn-Glycerol 3-phosphate (R01470, EC 3.1.4.2). Catalysed by glycerophosphocholine phosphodiesterase GPCPD1: 106879322.
1-Acyl-sn-glycero-3-phosphoethanolamine => Phosphatidylethanolamine. Phosphatidylethanolamine + CoA <=> 1-Acyl-sn-glycero-3-phosphoethanolamine + Acyl-CoA (R04480, EC 2.3.1.23). Catalysed by lysophospholipid acyltransferase 5: 106880180; lysophospholipid acyltransferase 1/2: 106868769.
2-Acyl-sn-glycero-3-phosphoethanolamine => sn-Glycero-3-phosphoethanolamine. 2-Acyl-sn-glycero-3-phosphoethanolamine + H2O <=> Fatty acid + sn-Glycero-3-phosphoethanolamine (R03417, EC 3.1.1.5). Catalysed by lysophospholipid hydrolase: 106876024.
Phosphatidylethanolamine => Phosphatidylserine. Phosphatidylethanolamine + L-Serine <=> Phosphatidylserine + Ethanolamine (R07376, EC 2.7.8.29). Catalysed by phosphatidylserine synthase 2: 106879554.
CDP-diacylglycerol => Phosphatidylglycerophosphate. CDP-diacylglycerol + sn-Glycerol 3-phosphate <=> CMP + Phosphatidylglycerophosphate (R01801, EC 2.7.8.5). Catalysed by CDP-diacylglycerol---glycerol-3-phosphate 3-phosphatidyltransferase: 106874019.
CDP-diacylglycerol + Phosphatidylglycerol => Cardiolipin. Phosphatidylglycerol + CDP-diacylglycerol <=> Cardiolipin + CMP (R02030, EC 2.7.8.41). Catalysed by cardiolipin synthase (CMP-forming): 106867467.
Monolysocardiolipin => Cardiolipin. Acyl-CoA + Monolysocardiolipin <=> CoA + Cardiolipin (R09037, EC 2.3.1.-). Catalysed by monolysocardiolipin acyltransferase: 106874112; lysocardiolipin and lysophospholipid acyltransferase: 106873231.
CDP-diacylglycerol => 1-Phosphatidyl-D-myo-inositol. CDP-diacylglycerol + myo-Inositol <=> CMP + 1-Phosphatidyl-D-myo-inositol (R01802, EC 2.7.8.11). Catalysed by CDP-diacylglycerol--inositol 3-phosphatidyltransferase: 106868977.
1-Acylglycerophosphoinositol => 1-Phosphatidyl-D-myo-inositol. Acyl-CoA + 1-Acylglycerophosphoinositol <=> CoA + 1-Phosphatidyl-D-myo-inositol (R09034, EC 2.3.1.-). Catalysed by lysocardiolipin and lysophospholipid acyltransferase: 106873231; lysophospholipid acyltransferase 7: 106877275; lysophosphatidic acid acyltransferase / lysophosphatidylinositol acyltransferase: 106868682.
1-Acyl-sn-glycero-3-phosphoserine => Phosphatidylserine. Acyl-CoA + 1-Acyl-sn-glycero-3-phosphoserine <=> CoA + Phosphatidylserine (R09035, EC 2.3.1.-). Catalysed by lysophospholipid acyltransferase 5: 106880180; lysophospholipid acyltransferase 1/2: 106868769.
1-Acyl-sn-glycero-3-phosphoglycerol => Phosphatidylglycerol. Acyl-CoA + 1-Acyl-sn-glycero-3-phosphoglycerol <=> CoA + Phosphatidylglycerol (R09036, EC 2.3.1.-). Catalysed by lysophosphatidylcholine acyltransferase / lyso-PAF acetyltransferase: 106881720; lysocardiolipin and lysophospholipid acyltransferase: 106873231; lysophosphatidylglycerol acyltransferase 1: 106881177.

[Modules complete in this genome]
Phosphatidylcholine (PC) biosynthesis, choline => PC (M00090)
Phosphatidylethanolamine (PE) biosynthesis, ethanolamine => PE (M00092)
